Lysine degradation - Thermoproteus uzoniensis
KEGG pathway tuz00310
Organism: Thermoproteus uzoniensis (Prokaryotes > Archaea > Thermoproteota > Thermoproteus)
The steps and any description are KEGG's general ones. This genome's genes are matched to them by orthology.
Class: Metabolism > Amino acid metabolism

Reactions:
  Acetoacetyl-CoA => Acetyl-CoA. 2 Acetyl-CoA <=> CoA + Acetoacetyl-CoA (R00238, EC 2.3.1.9). Catalysed by acetyl-CoA C-acetyltransferase: TUZN_0209, TUZN_0210, TUZN_0403, TUZN_0941, TUZN_1175, TUZN_0696.
  Enzyme N6-(dihydrolipoyl)lysine => Enzyme N6-(lipoyl)lysine. Enzyme N6-(dihydrolipoyl)lysine + NAD+ <=> Enzyme N6-(lipoyl)lysine + NADH + H+ (R07618, EC 1.8.1.4). Catalysed by dihydrolipoyl dehydrogenase: TUZN_0270, TUZN_1030.
